Target: Gpr17
Organism: Rattus norvegicus (translated from human by orthology)
Identifier: Q09QM4
Protein name: Uracil nucleotide/cysteinyl leukotriene receptor

Regulation collected from pathway and interaction resources:
E2f4 regulates transcription of Gpr17 [HTRIdb; PMID 17531812]
Binding partners, no direction known: Gna13 [HPRD, SPIKE; PMID 9092554, 16189514]